Organism: Rattus norvegicus (translated from human by orthology)
Evidence: text mining, prediction, high-throughput screens or automatic expansion of pathway diagrams; not curated as such by hand

Text-mined or predicted regulation:
1. Transcription factors without a cited paper, each regulates transcription of [this gene product]: A0A8I5ZMQ8 [ARACNe-GTEx, PAZAR, DoRothEA confidence D]; Ets1, Zfp263 [PAZAR, DoRothEA confidence D]; Myc [RegNetwork, TRED, DoRothEA confidence D]

Target: A6HH24
Identifier: A6HH24